One subsystem of KBase model GCF_001310255.1, a genome-scale metabolic model of Brevundimonas sp. DS20: 6 reactions and 12 genes.
The model file names no subsystems; reactions are grouped by the subsystem or pathway that their identifiers have in BiGG, VMH, KEGG or MetaCyc, so a group may be only a fragment of its pathway.

1. Cadmium-translocating P-type ATPase, EC 3.6.3.3, 3.6.3.46, 3.A.3.-.-
   H2O [cytosol] + ATP [cytosol] + Cd2+ [cytosol] → ADP [cytosol] + Phosphate [cytosol] + H+ [cytosol] + Cd2+ [extracellular space]
   Genes: JL11_RS14775 and JL11_RS08705 and JL11_RS10595 and JL11_RS02085

2. iron (II) transport via ABC system
   H2O [cytosol] + ATP [cytosol] + Fe2+ [extracellular space] → ADP [cytosol] + Phosphate [cytosol] + H+ [cytosol] + Fe2+ [cytosol]
   Genes: JL11_RS09680

3. phosphate-transporting ATPase, EC 3.6.3.27, 3.A.1.7.-, 7.3.2.1
   H2O [cytosol] + ATP [cytosol] + Phosphate [extracellular space] ⇌ ADP [cytosol] + 2 Phosphate [cytosol] + H+ [cytosol]
   Genes: JL11_RS00975 and JL11_RS09145 and JL11_RS09155 and JL11_RS09150

4. K(+)-importing ATPase, EC 3.6.3.10, 3.6.3.12, 7.2.2.d
   H2O [cytosol] + ATP [cytosol] + K+ [extracellular space] → ADP [cytosol] + Phosphate [cytosol] + H+ [cytosol] + K+ [cytosol]
   Genes: JL11_RS12405 or JL11_RS12410 or JL11_RS12395

5. ATP phosphohydrolase (ferric-ion-transporting), EC 3.6.3.30, 7.2.2.e
   H2O [cytosol] + ATP [cytosol] + fe3 [extracellular space] → ADP [cytosol] + Phosphate [cytosol] + H+ [cytosol] + fe3 [cytosol]

6. Mercury (Hg+2) ABC transporter
   H2O [cytosol] + ATP [cytosol] + Hg2+ [cytosol] → ADP [cytosol] + Phosphate [cytosol] + H+ [cytosol] + Hg2+ [extracellular space]
   Genes: JL11_RS08705 and JL11_RS10595 and JL11_RS02085 and JL11_RS14775

Genes: JL11_RS14775, JL11_RS08705, JL11_RS10595, JL11_RS02085, JL11_RS09680, JL11_RS00975, JL11_RS09145, JL11_RS09155, JL11_RS09150, JL11_RS12405, JL11_RS12410, JL11_RS12395

Subsystem: Inorganic Ion Transport and Metabolism